L-phenylalanine biosynthesis in Helicobacter pullorum MIT 98-5489

Class: Amino-acid biosynthesis. Proteins placed by automatic annotation (unreviewed entries).

Sub-pathway: phenylpyruvate from prephenate
Step 1 of 1: prephenate dehydratase (EC 4.2.1.51); chorismate mutase (EC 5.4.99.5). Genes: pheA (HPMG_01755, C5F204)
  prephenate + H(+) = 3-phenylpyruvate + CO2 + H2O [RHEA:21648]
  chorismate = prephenate [RHEA:13897]
